# Phosphatidylinositol signaling system - Bactrocera dorsalis (oriental fruit fly)
KEGG pathway bdr04070
Organism: Bactrocera dorsalis (oriental fruit fly) (Eukaryotes > Animals > Insects > Diptera)
Projected from a reference pathway through KEGG orthologs, so not all of it need apply to this organism.
Class: Environmental Information Processing > Signal transduction

[Reactions]
- 1D-myo-Inositol 3-phosphate => myo-Inositol. 1D-myo-Inositol 3-phosphate + H2O <=> myo-Inositol + Orthophosphate (R01187, EC 3.1.3.25). Catalysed by myo-inositol-1(or 4)-monophosphatase: 105224163, 105224165, 105227982, 105224164.
- myo-Inositol + CDP-diacylglycerol => 1-Phosphatidyl-D-myo-inositol. CDP-diacylglycerol + myo-Inositol <=> CMP + 1-Phosphatidyl-D-myo-inositol (R01802, EC 2.7.8.11). Catalysed by CDP-diacylglycerol--inositol 3-phosphatidyltransferase: Pis (105226168).
- 1-Phosphatidyl-D-myo-inositol => 1,2-Diacyl-sn-glycerol + Inositol 1-phosphate. 1-Phosphatidyl-D-myo-inositol + H2O <=> Inositol 1-phosphate + 1,2-Diacyl-sn-glycerol (R03332, EC 3.1.4.11). Catalysed by phosphatidylinositol phospholipase C, gamma-1: sl (105224228); phosphatidylinositol phospholipase C, beta: Plc21C (105232848), norpA (105232178).
- Inositol 1-phosphate => myo-Inositol. Inositol 1-phosphate + H2O <=> myo-Inositol + Orthophosphate (R01185, EC 3.1.3.25). Catalysed by myo-inositol-1(or 4)-monophosphatase: 105224163, 105224165, 105227982, 105224164.
- 1,2-Diacyl-sn-glycerol => Phosphatidate. ATP + 1,2-Diacyl-sn-glycerol <=> ADP + Phosphatidate (R02240, EC 2.7.1.107). Catalysed by diacylglycerol kinase (ATP): 105232613, 125776571, Dgk (105229131), rdgA (105225548), Dgkepsilon (105230705), 105230334.
- Phosphatidate => CDP-diacylglycerol. CTP + Phosphatidate <=> Diphosphate + CDP-diacylglycerol (R01799, EC 2.7.7.41). Catalysed by phosphatidate cytidylyltransferase: Cds (105222459).
- 1-Phosphatidyl-D-myo-inositol => 1-Phosphatidyl-1D-myo-inositol 4-phosphate. ATP + 1-Phosphatidyl-D-myo-inositol <=> ADP + 1-Phosphatidyl-1D-myo-inositol 4-phosphate (R03361, EC 2.7.1.67). Catalysed by phosphatidylinositol 4-kinase A: Pi4KIIIalpha (105226127); phosphatidylinositol 4-kinase type 2: Pi4KIIalpha (105228519); phosphatidylinositol 4-kinase B: fwd (105226463).
- 1-Phosphatidyl-1D-myo-inositol 4-phosphate => 1-Phosphatidyl-D-myo-inositol 4,5-bisphosphate. ATP + 1-Phosphatidyl-1D-myo-inositol 4-phosphate <=> ADP + 1-Phosphatidyl-D-myo-inositol 4,5-bisphosphate (R03469, EC 2.7.1.68). Catalysed by 1-phosphatidylinositol-4-phosphate 5-kinase: PIP5K59B (105225374), sktl (105225446), PIP4K (105224919).
- 1-Phosphatidyl-D-myo-inositol 4,5-bisphosphate => D-myo-Inositol 1,4,5-trisphosphate + 1,2-Diacyl-sn-glycerol. 1-Phosphatidyl-D-myo-inositol 4,5-bisphosphate + H2O <=> D-myo-Inositol 1,4,5-trisphosphate + 1,2-Diacyl-sn-glycerol (R03435, EC 3.1.4.11). Catalysed by phosphatidylinositol phospholipase C, gamma-1: sl; phosphatidylinositol phospholipase C, beta: Plc21C, norpA.
- D-myo-Inositol 1,4,5-trisphosphate => 1D-myo-Inositol 1,4-bisphosphate. D-myo-Inositol 1,4,5-trisphosphate + H2O <=> 1D-myo-Inositol 1,4-bisphosphate + Orthophosphate (R03394, EC 3.1.3.56). Catalysed by inositol polyphosphate 5-phosphatase INPP5A: 5PtaseI (105228004).
- 1D-myo-Inositol 1,4-bisphosphate => myo-Inositol 4-phosphate. 1D-myo-Inositol 1,3,4-trisphosphate + H2O <=> D-myo-Inositol 3,4-bisphosphate + Orthophosphate (R03427, EC 3.1.3.57). Catalysed by inositol polyphosphate 1-phosphatase: Ipp (105227534).
- myo-Inositol 4-phosphate => myo-Inositol. myo-Inositol 4-phosphate + H2O <=> myo-Inositol + Orthophosphate (R01186, EC 3.1.3.25). Catalysed by myo-inositol-1(or 4)-monophosphatase: 105224163, 105224165, 105227982, 105224164.
- D-myo-Inositol 1,4,5-trisphosphate => 1D-myo-Inositol 1,3,4,5-tetrakisphosphate. ATP + D-myo-Inositol 1,4,5-trisphosphate <=> ADP + 1D-myo-Inositol 1,3,4,5-tetrakisphosphate (R03433, EC 2.7.1.127). Catalysed by 1D-myo-inositol-triphosphate 3-kinase: 105230384, IP3K1 (105223389).
- 1D-myo-Inositol 1,3,4,5-tetrakisphosphate => 1D-myo-Inositol 1,3,4-trisphosphate. 1D-myo-Inositol 1,3,4,5-tetrakisphosphate + H2O <=> 1D-myo-Inositol 1,3,4-trisphosphate + Orthophosphate (R03430, EC 3.1.3.56). Catalysed by inositol polyphosphate 5-phosphatase INPP5A: 5PtaseI.
- 1D-myo-Inositol 1,3,4-trisphosphate => D-myo-Inositol 3,4-bisphosphate. 1D-myo-Inositol 1,4-bisphosphate + H2O <=> myo-Inositol 4-phosphate + Orthophosphate (R03393, EC 3.1.3.57). Catalysed by inositol polyphosphate 1-phosphatase: Ipp.
- 1D-myo-Inositol 1,3,4,6-tetrakisphosphate => 1D-myo-Inositol 1,3,4,5,6-pentakisphosphate. ATP + 1D-myo-Inositol 1,3,4,6-tetrakisphosphate <=> ADP + 1D-myo-Inositol 1,3,4,5,6-pentakisphosphate (R03478, EC 2.7.1.140). Catalysed by inositol-polyphosphate multikinase: Ipk2 (105222759).
- 1D-myo-Inositol 1,3,4,5,6-pentakisphosphate => Phytic acid. Phytic acid + ADP <=> 1D-myo-Inositol 1,3,4,5,6-pentakisphosphate + ATP (R05202, EC 2.7.1.158). Catalysed by inositol-pentakisphosphate 2-kinase: Ipk1 (105225450).
- Phytic acid => 1-Diphosinositol pentakisphosphate. ATP + Phytic acid <=> ADP + 1-Diphosinositol pentakisphosphate (R05799, EC 2.7.4.24). Catalysed by inositol-hexakisphosphate/diphosphoinositol-pentakisphosphate 1-kinase: l(1)G0196 (105222966).
- 1-Diphosinositol pentakisphosphate => 1D-myo-Inositol 1,5-bis(diphosphate) 2,3,4,6-tetrakisphosphate. ATP + 1-Diphosinositol pentakisphosphate <=> ADP + 1D-myo-Inositol 1,5-bis(diphosphate) 2,3,4,6-tetrakisphosphate (R10548, EC 2.7.4.21). Catalysed by inositol-hexakisphosphate 5-kinase: Ip6k (105224544).
- Phytic acid => 5-PP-InsP5. ATP + Phytic acid <=> ADP + 5-PP-InsP5 (R09087, EC 2.7.4.21). Catalysed by inositol-hexakisphosphate 5-kinase: Ip6k.
- 5-PP-InsP5 => 1D-myo-Inositol 1,5-bis(diphosphate) 2,3,4,6-tetrakisphosphate. ATP + 5-PP-InsP5 <=> ADP + 1D-myo-Inositol 1,5-bis(diphosphate) 2,3,4,6-tetrakisphosphate (R08964, EC 2.7.4.24). Catalysed by inositol-hexakisphosphate/diphosphoinositol-pentakisphosphate 1-kinase: l(1)G0196.
- 1D-myo-Inositol 1,3,4-trisphosphate => D-myo-Inositol 1,3-bisphosphate. 1D-myo-Inositol 1,3,4-trisphosphate + H2O <=> D-myo-Inositol 1,3-bisphosphate + Orthophosphate (R10950, EC 3.1.3.66). Catalysed by inositol polyphosphate-4-phosphatase: 105222773.
- 1D-myo-Inositol 1,3,4,5-tetrakisphosphate => 1D-myo-Inositol 1,3,4,5,6-pentakisphosphate. ATP + 1D-myo-Inositol 1,3,4,5-tetrakisphosphate <=> ADP + 1D-myo-Inositol 1,3,4,5,6-pentakisphosphate (R10953, EC 2.7.1.151). Catalysed by inositol-polyphosphate multikinase: Ipk2.
- D-myo-Inositol 1,4,5-trisphosphate => 1D-myo-Inositol 1,4,5,6-tetrakisphosphate. ATP + D-myo-Inositol 1,4,5-trisphosphate <=> ADP + 1D-myo-Inositol 1,4,5,6-tetrakisphosphate (R05800, EC 2.7.1.151). Catalysed by inositol-polyphosphate multikinase: Ipk2.
- 1D-myo-Inositol 1,4,5,6-tetrakisphosphate => 1D-myo-Inositol 1,3,4,5,6-pentakisphosphate. ATP + 1D-myo-Inositol 1,4,5,6-tetrakisphosphate <=> ADP + 1D-myo-Inositol 1,3,4,5,6-pentakisphosphate (R05801, EC 2.7.1.151). Catalysed by inositol-polyphosphate multikinase: Ipk2.
- 1-Phosphatidyl-D-myo-inositol 4,5-bisphosphate => 1-Phosphatidyl-1D-myo-inositol 4-phosphate. 1-Phosphatidyl-D-myo-inositol 4,5-bisphosphate + H2O <=> 1-Phosphatidyl-1D-myo-inositol 4-phosphate + Orthophosphate (R04404, EC 3.1.3.36). Catalysed by inositol polyphosphate 5-phosphatase INPP5B/F: Ocrl (105228828); inositol polyphosphate 5-phosphatase INPP5E: INPP5E (105223927); synaptojanin: Synj (105228179).
- 1-Phosphatidyl-1D-myo-inositol 4-phosphate => 1-Phosphatidyl-1D-myo-inositol 3,4-bisphosphate. ATP + 1-Phosphatidyl-1D-myo-inositol 4-phosphate <=> ADP + 1-Phosphatidyl-1D-myo-inositol 3,4-bisphosphate (R05795, EC 2.7.1.154). Catalysed by phosphatidylinositol-4-phosphate 3-kinase: Pi3K68D (105224763); phosphoinositide-3-kinase regulatory subunit alpha/beta/delta: Pi3K21B (105229287).
- 1-Phosphatidyl-1D-myo-inositol 3,4-bisphosphate => 1-Phosphatidyl-1D-myo-inositol 3-phosphate. D-myo-Inositol 3,4-bisphosphate + H2O <=> 1D-myo-Inositol 3-phosphate + Orthophosphate (R04372, EC 3.1.3.66). Catalysed by inositol polyphosphate-4-phosphatase: 105222773.
- 1-Phosphatidyl-D-myo-inositol => 1-Phosphatidyl-1D-myo-inositol 3-phosphate. ATP + 1-Phosphatidyl-D-myo-inositol <=> ADP + 1-Phosphatidyl-1D-myo-inositol 3-phosphate (R03362, EC 2.7.1.137, 2.7.1.154). Catalysed by phosphatidylinositol 3-kinase: Pi3K59F (105227287); phosphatidylinositol-4-phosphate 3-kinase: Pi3K68D; phosphoinositide-3-kinase regulatory subunit alpha/beta/delta: Pi3K21B.
- 1-Phosphatidyl-1D-myo-inositol 3-phosphate => 1-Phosphatidyl-1D-myo-inositol 3,5-bisphosphate. ATP + 1-Phosphatidyl-1D-myo-inositol 3-phosphate <=> ADP + 1-Phosphatidyl-1D-myo-inositol 3,5-bisphosphate (R05802, EC 2.7.1.150). Catalysed by 1-phosphatidylinositol-3-phosphate 5-kinase: 105230700.
- 1-Phosphatidyl-1D-myo-inositol 3,5-bisphosphate => 1-Phosphatidyl-1D-myo-inositol 5-phosphate. 1-Phosphatidyl-1D-myo-inositol 3,5-bisphosphate + H2O <=> 1-Phosphatidyl-1D-myo-inositol 5-phosphate + Orthophosphate (R10928, EC 3.1.3.95). Catalysed by myotubularin-related protein 1/2: mtm (105225654); myotubularin-related protein 3/4: 105227489; myotubularin-related protein 6/7/8: Mtmr6 (105230499); myotubularin-related protein 14: EDTP (105229147).
- 1-Phosphatidyl-D-myo-inositol 4,5-bisphosphate => Phosphatidylinositol-3,4,5-trisphosphate. ATP + 1-Phosphatidyl-D-myo-inositol 4,5-bisphosphate <=> ADP + Phosphatidylinositol-3,4,5-trisphosphate (R04545, EC 2.7.1.153). Catalysed by phosphatidylinositol-4,5-bisphosphate 3-kinase catalytic subunit alpha/beta/delta: Pi3K92E (105233251); phosphoinositide-3-kinase regulatory subunit alpha/beta/delta: Pi3K21B.
- 1-Phosphatidyl-D-myo-inositol 4,5-bisphosphate => 1-Phosphatidyl-1D-myo-inositol 5-phosphate. 1-Phosphatidyl-D-myo-inositol 4,5-bisphosphate + H2O <=> 1-Phosphatidyl-1D-myo-inositol 5-phosphate + Orthophosphate (R08981, EC 3.1.3.78). Catalysed by phosphatidylinositol-4,5-bisphosphate 4-phosphatase: 105231295.
- Phosphatidylinositol-3,4,5-trisphosphate => 1-Phosphatidyl-1D-myo-inositol 3,4-bisphosphate. Phosphatidylinositol-3,4,5-trisphosphate + H2O <=> 1-Phosphatidyl-1D-myo-inositol 3,4-bisphosphate + Orthophosphate (R09827, EC 3.1.3.36). Catalysed by inositol polyphosphate 5-phosphatase INPP5B/F: Ocrl; inositol polyphosphate 5-phosphatase INPP5E: INPP5E; synaptojanin: Synj.
- 1-Phosphatidyl-1D-myo-inositol 4-phosphate => 1,2-Diacyl-sn-glycerol + 1D-myo-Inositol 1,4-bisphosphate. 1-Phosphatidyl-1D-myo-inositol 4-phosphate + H2O <=> 1D-myo-Inositol 1,4-bisphosphate + 1,2-Diacyl-sn-glycerol (R10952, EC 3.1.4.11). Catalysed by phosphatidylinositol phospholipase C, gamma-1: sl; phosphatidylinositol phospholipase C, beta: Plc21C, norpA.
- 1-Phosphatidyl-1D-myo-inositol 4-phosphate => 1-Phosphatidyl-D-myo-inositol. 1-Phosphatidyl-1D-myo-inositol 4-phosphate + H2O <=> 1-Phosphatidyl-D-myo-inositol + Orthophosphate (R11680, EC 3.1.3.-). Catalysed by phosphatidylinositol 4-phosphatase: Sac1 (105224977); phosphatidylinositol 4-phosphatase: sp3 (105229777).
- 1-Phosphatidyl-D-myo-inositol => 1-Phosphatidyl-1D-myo-inositol 5-phosphate. ATP + 1-Phosphatidyl-D-myo-inositol <=> ADP + 1-Phosphatidyl-1D-myo-inositol 5-phosphate (R10951, EC 2.7.1.150). Catalysed by 1-phosphatidylinositol-3-phosphate 5-kinase: 105230700.

[Other genes on the map]
- 105232682: putative inositol monophosphatase 3 isoform X1 [K15759; EC 3.1.3.7]
- Itpr (105229928): inositol 1,4,5-trisphosphate receptor isoform X1 [K04958]
- inaC (105233410): LOW QUALITY PROTEIN: protein kinase C, eye isozyme [K02677; EC 2.7.11.13]
- 105223560: protein kinase C, brain isozyme isoform X1 [K02677; EC 2.7.11.13]
- 109579532: protein kinase C, brain isozyme-like [K02677; EC 2.7.11.13]
- 105233813: calmodulin [K02183]
- 125777722: calmodulin-like [K02183]
- Eip63F-1 (105225287): calcium-binding protein E63-1 isoform X1 [K02183]
